# Nucleotide metabolism > pyrimidines > catabolism > pseudouridine catabolic pathway > pseudouridine monophosphate glycosylase (PUMY)

Organism: Tarenaya hassleriana
Source: MapMan bin assignment (PLAZA 5.0)

Genes assigned to this bin (1):
- THA.LOC104804468

Identifier: 6.2.4.7.2
Parent bin: Nucleotide metabolism > pyrimidines > catabolism > pseudouridine catabolic pathway
